Organism: Pontixanthobacter gangjinensis. Proteins placed by automatic annotation (unreviewed entries).

Sub-pathway: UDP-alpha-D-glucuronate from UDP-alpha-D-glucose
Step 1 of 1: UDP-glucose 6-dehydrogenase (EC 1.1.1.22). Genes: GRI36_05515 (A0A6I4SKZ4)
  UDP-alpha-D-glucose + 2 NAD(+) + H2O = UDP-alpha-D-glucuronate + 2 NADH + 3 H(+) [RHEA:23596]

Pathway: UDP-alpha-D-glucuronate biosynthesis (nucleotide-sugar biosynthesis) in Pontixanthobacter gangjinensis.
